Clusters of the STRING functional association network
Organism: Zea mays

Positive regulation of organ growth, and Wax biosynthetic process: LOC100273577, A0A1D6LTU6, IDP692, A0A1D6P897, K7VQ71_MAIZE
Mixed, incl. Gibberellin catabolic process, and Response to arsenic-containing substance: LOC103633048, A0A1D6KE89, LOC103630512, B4FS98_MAIZE, B6SSR6_MAIZE
Mixed, incl. Alkane 1-monooxygenase activity, and Gibberellin catabolic process: A0A1D6F4G3, A0A1D6GY61, A0A1D6IT84, B4G0Y8_MAIZE, B6SZ21_MAIZE
Mixed, incl. Toxin biosynthetic process, and Response to arsenic-containing substance: A0A1D6H2U0, A0A1D6INV5, LOC103639066, B4F9Q6_MAIZE, K7U8N8_MAIZE
Mixed, incl. Brassinosteroid homeostasis, and Wax biosynthetic process: A0A1D6ETJ8, LOC103631694, A0A1D6NI45, A0A1D6NI46, A0A1D6P4V2, C0PH19_MAIZE, C4J505_MAIZE
Mixed, incl. Regulation of timing of plant organ formation, and Serotonin metabolic process: LOC100281112, Cyp8, A0A1D6KZ54, A0A1D6PN40, K7V7F4_MAIZE
Mixed, incl. Benzoxazinoid biosynthesis, and 4,8,12-trimethyltrideca-1,3,7,11-tetraene synthase activity: A0A1D6K455, A0A1D6K456, A0A1D6PP62, CYP71C1-2, Q8VYA8_MAIZE, Cyp12
Brassinosteroid homeostasis, and Sporopollenin biosynthetic process: A0A1D6E270, LOC103646058, A0A1D6H3E2, K7UPP0_MAIZE, K7UVH6_MAIZE
Mixed, incl. Alkane 1-monooxygenase activity, and Mediator complex subunit 27: A0A1D6E9V4, LOC109941412, A0A1D6FPU5, A0A1D6G833, LOC103626273, A0A1D6HFU5, A0A1D6MLM6, A0A1D6MLM7, LOC103650383, A0A1D6NF61, A0A1D6NI54, A0A1D6NQU3, A0A1D6PX12, A0A1D6QHP3, B4FVI9_MAIZE, K7TIK0_MAIZE, K7TX75_MAIZE, K7UB11_MAIZE
Mixed, incl. Protein kinase C binding, and Peptide chain elongation: A0A1D6GGJ4, A0A1Q0ZHZ7, A0A1X7YID0, B4FKM1_MAIZE, Cl2727_2b
Mixed, incl. Mediator complex subunit 27, and Alkane 1-monooxygenase activity: A0A1D6E9V4, LOC109941412, A0A1D6FPU5, A0A1D6G833, LOC103626273, LOC103650383, A0A1D6NF61, A0A1D6NQU3, A0A1D6PX12, A0A1D6QHP3, K7TX75_MAIZE, K7UB11_MAIZE
Mixed, incl. SET and RING finger associated domain. Domain of unknown function in SET domain containing proteins and in Deinococcus radiodurans DRA1533., and Alkane 1-monooxygenase activity: LOC109941412, LOC103626273, LOC103650383, A0A1D6QHP3, K7UB11_MAIZE
Brassinosteroid biosynthesis, and Regulation of timing of plant organ formation: A0A1D6E8R6, LOC103647105, A0A1D6GLQ3, LOC103632819, A0A1D6ILB9, A0A1D6IZQ4, LOC100191562, A0A1D6KWT1, A0A1D6MJZ0, A0A1D6QQY6, B6SSX8_MAIZE, B6TIF9_MAIZE, B7ZYZ2_MAIZE, CYP734A7, Umc1612, K7VLH9_MAIZE, CYP78A1
Brassinosteroid biosynthesis: A0A1D6E8R6, LOC103647105, LOC100191562, B6TIF9_MAIZE, Umc1612
Brassinosteroid biosynthesis: LOC103632819, A0A1D6KWT1, A0A1D6MJZ0, A0A1D6QQY6, B7ZYZ2_MAIZE, CYP734A7
Cutin, suberine and wax biosynthesis: A0A1D6EBT6, A0A1D6G576, A0A1D6GP24, A0A1D6GTJ5, LOC100501810, Cl483_1, LOC100281523, LOC100217282, LOC100273498, IDP1639, B4FVQ1_MAIZE, B4FZ44_MAIZE, C0P2H4_MAIZE, Cl308_1, C0P5V6_MAIZE, Pco064372, C0P6F2_MAIZE, C4IZL8_MAIZE, K7UGQ1_MAIZE, ms*-sb200
Cutin, suberine and wax biosynthesis: A0A1D6EBT6, A0A1D6GP24, Cl483_1, LOC100281523, LOC100217282, IDP1639, B4FVQ1_MAIZE, C0P2H4_MAIZE, Cl308_1, Pco064372, C4IZL8_MAIZE
Fatty acid omega-oxidation, and Suberin biosynthetic process: A0A1D6EBT6, A0A1D6GP24, LOC100281523, LOC100217282, C4IZL8_MAIZE
Aromatase activity, and Cutin, suberine and wax biosynthesis: A0A1D6GTJ5, LOC100501810, C0P5V6_MAIZE, C0P6F2_MAIZE, ms*-sb200
Mixed, incl. PQ loop repeat , and Alkaline and neutral invertase: A0A1D6E441, A0A1D6EW38, A0A1D6FGR0, A0A1D6HAF3, A0A1D6K4T0, LOC103650157, A0A1D6N281, B4FS06_MAIZE, B4FTL9_MAIZE, B4FXF4_MAIZE, C0HIJ7_MAIZE
Mixed, incl. PQ loop repeat , and Alkaline and neutral invertase: A0A1D6FGR0, LOC103650157, B4FS06_MAIZE, B4FTL9_MAIZE, B4FXF4_MAIZE, C0HIJ7_MAIZE
Mostly uncharacterized, incl. Leaf vascular tissue pattern formation, and AUGMIN subunit 5, plant: Not1, LOC103647590, A0A1D6I3S2, A0A1D6IXP2, A0A1D6IYX3, LOC103636896, LOC103643840, LOC103629710, A0A1D6LSL7, LOC103650687, A0A1D6N0Q9, A0A1D6N2R0, A0A1D6P2C0, A0A1D6P2J8, A0A1D6QKV2, B4FX40_MAIZE, B8A0B6_MAIZE, K7UAH5_MAIZE, K7VM62_MAIZE, MNB1B, CCP2, THI1-2, orf134-a-ct
Mostly uncharacterized, incl. AUGMIN subunit 5, plant, and Coiled-coil domain-containing protein SCD2-like: Not1, LOC103647590, A0A1D6I3S2, A0A1D6IXP2, A0A1D6IYX3, LOC103636896, A0A1D6LSL7, LOC103650687, A0A1D6N2R0, A0A1D6P2C0, A0A1D6P2J8, A0A1D6QKV2, B8A0B6_MAIZE, K7UAH5_MAIZE, K7VM62_MAIZE
Mixed, incl. AUGMIN subunit 5, plant, and Coiled-coil domain-containing protein SCD2-like: Not1, A0A1D6I3S2, A0A1D6IXP2, A0A1D6IYX3, A0A1D6LSL7, LOC103650687, A0A1D6N2R0, B8A0B6_MAIZE, K7UAH5_MAIZE, K7VM62_MAIZE
Mixed, incl. AUGMIN subunit 5, plant, and Coiled-coil domain-containing protein SCD2-like: A0A1D6I3S2, A0A1D6IXP2, LOC103650687, B8A0B6_MAIZE, K7UAH5_MAIZE
Mixed, incl. Uncharacterised protein family Ycf68, and Thiamine thiazole synthase: LOC103643840, A0A1D6N0Q9, B4FX40_MAIZE, MNB1B, CCP2, THI1-2, orf134-a-ct
Mixed, incl. Protein of unknown function DUF3755, and Cytochrome P450, E-class, group I: EREB115, NAC100, LOC100274856, A0A1D6DTS0, A0A1D6GGN2, A0A1D6GGP1, A0A1D6HDQ3, LOC103632694, LOC100384432, A0A1D6KWJ3, LOC109943781, A0A1D6L5H3, A0A1D6L5H4, A0A1D6L5H5, A0A1D6L5I3, A0A1D6LFH5, A0A1D6NUQ5, B6SYA2_MAIZE, Esp5, BHLH123, B8A0Q7_MAIZE, B8A1H1_MAIZE, C0P5Q3_MAIZE, NAC61, WRKY10, ALF10, K7U988_MAIZE
Mostly uncharacterized, incl. Defense response by cell wall thickening, and Small hydrophilic plant seed protein: EREB115, LOC100274856, A0A1D6DTS0, A0A1D6GGN2, A0A1D6GGP1, LOC100384432, A0A1D6KWJ3, A0A1D6L5H3, A0A1D6L5I3, A0A1D6LFH5, A0A1D6NUQ5, B6SYA2_MAIZE, Esp5, BHLH123, B8A1H1_MAIZE, C0P5Q3_MAIZE, NAC61, WRKY10, ALF10
Mostly uncharacterized, incl. Defense response by cell wall thickening, and Protein of unknown function DUF3755: LOC100274856, A0A1D6DTS0, A0A1D6GGP1, A0A1D6KWJ3, A0A1D6L5H3, A0A1D6LFH5, A0A1D6NUQ5, B6SYA2_MAIZE, BHLH123, B8A1H1_MAIZE, C0P5Q3_MAIZE, NAC61, ALF10
Mixed, incl. Defense response by cell wall thickening, and Protein of unknown function DUF3755: LOC100274856, A0A1D6DTS0, A0A1D6LFH5, B6SYA2_MAIZE, C0P5Q3_MAIZE
Mixed, incl. Transcription factor AIG1-like, and MADS MEF2-like: A0A1D6GGP1, A0A1D6L5H3, A0A1D6NUQ5, BHLH123, B8A1H1_MAIZE, NAC61
Mixed, incl. Flavonoid biosynthesis, and NAD-dependent epimerase/dehydratase: LOC100281042, A0A1D6E5Y9, LOC103646891, LOC103647360, A0A1D6F7R8, A0A1D6GTM8, LOC100273383, A0A1D6I796, A0A1D6I798, Dfr1, A0A1D6J2Y8, A0A1D6J8K1, A0A1D6JF41, A0A1D6KJ35, LOC109943525, LOC103649704, A0A1D6N5C0, A0A1D6NQP7, A0A1D6P241, A0A1D6P4J6, A0A1D6P4K5, A0A1D6P4K6, A0A1D6P4L4, A0A1D6P4L5, LOC100278079, LOC103639113, LOC103640406, A0A1D6PQ63, A0A1D6PZR7, A0A1D6Q5B7, Fht1, B4F9C1_MAIZE, B4FM47_MAIZE, B4FS33_MAIZE, B4G105_MAIZE, Chi1, B6U9L0_MAIZE, B8A3B8_MAIZE, PAL, C0PL14_MAIZE, C4JC73_MAIZE, K7TJ40_MAIZE, K7TNW2_MAIZE, K7TYB1_MAIZE, K7UM55_MAIZE, BZ1, BZ1-2, BZ1-3, WHP1, C2, A2, BZ2, A1, CHI, A1-2
Mixed, incl. Flavonoid biosynthesis, and Aromatic amino acid lyase: LOC100281042, A0A1D6E5Y9, LOC103646891, A0A1D6F7R8, A0A1D6GTM8, LOC100273383, A0A1D6I798, A0A1D6J2Y8, A0A1D6J8K1, A0A1D6JF41, LOC109943525, LOC103649704, A0A1D6N5C0, A0A1D6NQP7, A0A1D6P241, A0A1D6P4J6, A0A1D6P4K5, A0A1D6P4K6, A0A1D6P4L4, A0A1D6P4L5, LOC100278079, LOC103639113, LOC103640406, A0A1D6PQ63, A0A1D6Q5B7, Fht1, B4F9C1_MAIZE, B4FM47_MAIZE, B4FS33_MAIZE, B4G105_MAIZE, Chi1, B6U9L0_MAIZE, B8A3B8_MAIZE, PAL, C0PL14_MAIZE, C4JC73_MAIZE, K7TJ40_MAIZE, K7TNW2_MAIZE, K7TYB1_MAIZE, K7UM55_MAIZE, BZ1-2, BZ1-3, C2, A2, A1, A1-2
Mixed, incl. Flavonoid biosynthesis, and Phenylpropanoid metabolism: LOC100281042, A0A1D6E5Y9, LOC103646891, A0A1D6F7R8, A0A1D6GTM8, LOC100273383, A0A1D6I798, A0A1D6J2Y8, A0A1D6JF41, LOC109943525, LOC103649704, A0A1D6NQP7, A0A1D6P241, A0A1D6P4J6, A0A1D6P4K5, A0A1D6P4L4, A0A1D6P4L5, LOC100278079, LOC103639113, LOC103640406, A0A1D6PQ63, A0A1D6Q5B7, Fht1, B4F9C1_MAIZE, B4FS33_MAIZE, B4G105_MAIZE, Chi1, B6U9L0_MAIZE, B8A3B8_MAIZE, PAL, C0PL14_MAIZE, C4JC73_MAIZE, K7TJ40_MAIZE, K7TYB1_MAIZE, BZ1-3, C2, A2, A1, A1-2
Aromatic amino acid lyase, and NAD-dependent epimerase/dehydratase: LOC100281042, A0A1D6E5Y9, A0A1D6F7R8, A0A1D6GTM8, A0A1D6I798, LOC103649704, A0A1D6P4J6, A0A1D6P4K5, A0A1D6P4L4, A0A1D6Q5B7, B4F9C1_MAIZE, B4G105_MAIZE, B6U9L0_MAIZE, B8A3B8_MAIZE, PAL, C0PL14_MAIZE, BZ1-3, A1
Mixed, incl. Aromatic amino acid lyase, and Flavanone 4-reductase activity: A0A1D6E5Y9, A0A1D6GTM8, A0A1D6P4L4, A0A1D6Q5B7, B4F9C1_MAIZE, B4G105_MAIZE, B6U9L0_MAIZE, B8A3B8_MAIZE, PAL, BZ1-3, A1
Mixed, incl. Flavanone 4-reductase activity, and 3-Oxoacyl-[acyl-carrier-protein (ACP)] synthase III: B4F9C1_MAIZE, B4G105_MAIZE, B6U9L0_MAIZE, PAL, A1
Mixed, incl. Flavone and flavonol biosynthesis, and Flavanone 4-reductase activity: LOC103646891, LOC100273383, A0A1D6J2Y8, LOC100278079, LOC103639113, LOC103640406, A0A1D6PQ63, Fht1, B4FS33_MAIZE, K7TJ40_MAIZE, K7TYB1_MAIZE, A2, A1-2
Flavanone 4-reductase activity, and Leucocyanidin oxygenase activity: LOC100278079, LOC103639113, A0A1D6PQ63, B4FS33_MAIZE, A2, A1-2
Anthocyanin biosynthesis, and Flavonoid biosynthesis: A0A1D6N5C0, B4FM47_MAIZE, K7TNW2_MAIZE, K7UM55_MAIZE, BZ1-2
